IMP biosynthesis via salvage pathway in Saccharopolyspora spinosa

Class: Purine metabolism. Proteins placed by automatic annotation (unreviewed entries).

Sub-pathway: IMP from hypoxanthine
Step 1 of 1: hypoxanthine phosphoribosyltransferase (EC 2.4.2.8). Genes: A8926_1421 (A0A2N3XT48)
  IMP + diphosphate = hypoxanthine + 5-phospho-alpha-D-ribose 1-diphosphate [RHEA:17973]
  GMP + diphosphate = guanine + 5-phospho-alpha-D-ribose 1-diphosphate [RHEA:25424]
